UDP-N-acetyl-alpha-D-glucosamine biosynthesis in Glycomyces artemisiae

Class: Nucleotide-sugar biosynthesis. Proteins placed by automatic annotation (unreviewed entries).

Sub-pathway: UDP-N-acetyl-alpha-D-glucosamine from N-acetyl-alpha-D-glucosamine 1-phosphate
Step 1 of 1: UDP-N-acetylglucosamine diphosphorylase (EC 2.7.7.23); glucosamine-1-phosphate N-acetyltransferase (EC 2.3.1.157). Genes: glmU (B0I28_106194, A0A2T0UIR4)
  N-acetyl-alpha-D-glucosamine 1-phosphate + UTP + H(+) = UDP-N-acetyl-alpha-D-glucosamine + diphosphate [RHEA:13509]
  alpha-D-glucosamine 1-phosphate + acetyl-CoA = N-acetyl-alpha-D-glucosamine 1-phosphate + CoA + H(+) [RHEA:13725]
